Acetyl-CoA biosynthesis in Mucinivorans hirudinis

Class: Metabolic intermediate biosynthesis. Proteins placed by automatic annotation (unreviewed entries).

Sub-pathway: acetyl-CoA from acetate
Step 1 of 2: acetate kinase (EC 2.7.2.1). Genes: ackA (BN938_0736, A0A060R6U7)
  acetate + ATP = acetyl phosphate + ADP [RHEA:11352]
